Folate biosynthesis in Gardnerella greenwoodii 00703Dmash
Subsystem of 698960.3 (emmamglass/bacterialvaginosis_interactions), a genome-scale metabolic model of Gardnerella greenwoodii 00703Dmash. It holds 5 reactions and 3 genes.
The model file names no subsystems; reactions are grouped by the subsystem or pathway that their identifiers have in BiGG, VMH, KEGG or MetaCyc, so a group may be only a fragment of its pathway.
Gene identifiers with a prefix, such as gvg:HMPREF0421_20443, appear to be sequence matches in KEGG and can belong to other species.

- Dihydroneopterin <=> Glycolaldehyde + 6-hydroxymethyl dihydropterin in the cytosol. Dihydroneopterin Aldolase (EC 4.1.2.25), encoded by gvg:HMPREF0421_20443.
- 6-hydroxymethyl dihydropterin + ATP <=> AMP + 2-Amino-4-hydroxy-6-hydroxymethyl-7-8-dihydropteridinediphosphate + 2 H+ in the cytosol. 2-amino-4-hydroxy-6-hydroxymethyldihydropteridine diphosphokinase (EC 2.7.6.3), encoded by gvg:HMPREF0421_20443.
- L-Glutamine + Chorismate <=> ADC + L-Glutamate in the cytosol. Aminodeoxychorismate Synthase (EC 2.6.1.85), encoded by roa:Pd630_LPD03332.
- Dihydropteroate + ATP + L-Glutamate => Dihydrofolate + ADP + Phosphate + H+ in the cytosol. 7,8-dihydrofolate synthetase (EC 6.3.2.12, 6.3.2.17), encoded by gva:HMPREF0424_0464.
- ADC => ABEE + Pyruvate + H+ in the cytosol. 4-amino-4-deoxychorismate pyruvate-lyase (EC 4.1.3.38), no gene assigned.

Genes: gvg:HMPREF0421_20443, roa:Pd630_LPD03332, gva:HMPREF0424_0464